Organism: Carica papaya
Source: MapMan bin assignment (PLAZA 5.0)

Genes assigned to this bin (1):
- Cpa.g.sc78.77

MapMan bin: RNA processing > RNA chaperone activities > RNA chaperone (LA/IRP2)
Identifier: 16.7.3
Parent bin: RNA processing > RNA chaperone activities
